Glycogen metabolism in Bugula neritina

Class: Glycan biosynthesis. Proteins placed by automatic annotation (unreviewed entries).

Other members. Genes: EB796_015340 (A0A7J7JLP9), EB796_012011 (A0A7J7JTH5), EB796_012012 (A0A7J7JVE8)
